A KEGG organism pathway
Organism: Jannaschia sp. CCS1 (Prokaryotes > Bacteria > Alphaproteobacteria > Jannaschia)
Projected from a reference pathway through KEGG orthologs, so not all of it need apply to this organism.

Reactions
- Digalactosylceramide => Galactosylceramide. Digalactosylceramide + H2O <=> Galactosylceramide + D-Galactose (R04019, EC 3.2.1.22). Catalysed by alpha-galactosidase: Jann_3835.
- alpha-D-Galactosyl-(1->4)-beta-D-galactosyl-(1->4)-beta-D-glucosyl-(1<->1)-ceramide => Lactosylceramide. alpha-D-Galactosyl-(1->4)-beta-D-galactosyl-(1->4)-beta-D-glucosyl-(1<->1)-ceramide + H2O <=> D-Galactose + Lactosylceramide (R03618, EC 3.2.1.22). Catalysed by alpha-galactosidase: Jann_3835.

Compounds on the reference map, across all species
L-Serine; Palmitoyl-CoA; N-Acylsphingosine; Sphingosine; Ethanolamine phosphate; Sphingomyelin; Sphinganine; Sphinganine 1-phosphate; Glucosylceramide; Lactosylceramide; Psychosine; Galactosylceramide; 3-Dehydrosphinganine; Ceramide 1-phosphate; D-Glucosylsphingosine; Globoside; Lactosylceramide sulfate; Sphingosyl-phosphocholine; GM3; alpha-D-Galactosyl-(1->4)-beta-D-galactosyl-(1->4)-beta-D-glucosyl-(1<->1)-ceramide; N-Acetyl-D-galactosaminyl-(N-acetylneuraminyl)-D-galactosyl-D-glucosylceramide; D-Galactosyl-N-acetyl-D-galactosaminyl-(N-acetylneuraminyl)-D-galactosyl-D-glucosylceramide; Ceramide 2-aminoethylphosphonate; Ceramide phosphoethanolamine; Sphingosine 1-phosphate; Sulfatide; Digalactosylceramide; Digalactosylceramide sulfate; GM4; GA2; GA1; Dihydroceramide; Phytosphingosine; Phytoceramide; Gangliotriaosylceramide-II3 sulfate

The pathway described above: Sphingolipid metabolism - Jannaschia sp. CCS1
KEGG pathway jan00600
Class: Metabolism > Lipid metabolism

Related pathways
- Glycine, serine and threonine metabolism
